# Biotin metabolism - Neorickettsia risticii
KEGG pathway nri00780
Organism: Neorickettsia risticii (Prokaryotes > Bacteria > Alphaproteobacteria > Neorickettsia)
Derived from the reference map by orthology, which does not show that the pathway is active here.
Class: Metabolism > Metabolism of cofactors and vitamins

[Pimeloyl-ACP biosynthesis, BioC-BioH pathway, malonyl-ACP => pimeloyl-ACP (module M00572, complete in this genome)]
(1) Malonyl-[acyl-carrier protein] => Malonyl-[acp] methyl ester. S-Adenosyl-L-methionine + Malonyl-[acyl-carrier protein] <=> S-Adenosyl-L-homocysteine + Malonyl-[acp] methyl ester (R09543, EC 2.1.1.197). Catalysed by malonyl-CoA O-methyltransferase: bioC (NRI_0587).
(2) Malonyl-[acp] methyl ester => 3-Ketoglutaryl-[acp] methyl ester. Malonyl-[acp] methyl ester + Malonyl-[acyl-carrier protein] <=> 3-Ketoglutaryl-[acp] methyl ester + CO2 + Acyl-carrier protein (R10115, EC 2.3.1.179). Catalysed by 3-oxoacyl-[acyl-carrier-protein] synthase II: fabF (NRI_0428).
(3) 3-Ketoglutaryl-[acp] methyl ester => 3-Hydroxyglutaryl-[acp] methyl ester. 3-Ketoglutaryl-[acp] methyl ester + NADPH + H+ <=> 3-Hydroxyglutaryl-[acp] methyl ester + NADP+ (R10116, EC 1.1.1.100). Catalysed by 3-oxoacyl-[acyl-carrier protein] reductase: NRI_0642.
(4) 3-Hydroxyglutaryl-[acp] methyl ester => Enoylglutaryl-[acp] methyl ester. 3-Hydroxyglutaryl-[acp] methyl ester <=> Enoylglutaryl-[acp] methyl ester + H2O (R10117, EC 4.2.1.59). Catalysed by 3-hydroxyacyl-[acyl-carrier-protein] dehydratase: NRI_0640.
(5) Enoylglutaryl-[acp] methyl ester => Glutaryl-[acp] methyl ester. Enoylglutaryl-[acp] methyl ester + NADPH + H+ <=> Glutaryl-[acp] methyl ester + NADP+ (R10118, EC 1.3.1.10). Catalysed by enoyl-[acyl-carrier protein] reductase I: NRI_0041.
(6) Glutaryl-[acp] methyl ester => 3-Ketopimeloyl-[acp] methyl ester. Glutaryl-[acp] methyl ester + Malonyl-[acyl-carrier protein] <=> 3-Ketopimeloyl-[acp] methyl ester + CO2 + Acyl-carrier protein (R10119, EC 2.3.1.179). Catalysed by 3-oxoacyl-[acyl-carrier-protein] synthase II: fabF.
(7) 3-Ketopimeloyl-[acp] methyl ester => 3-Hydroxypimeloyl-[acp] methyl ester. 3-Ketopimeloyl-[acp] methyl ester + NADPH + H+ <=> 3-Hydroxypimeloyl-[acp] methyl ester + NADP+ (R10120, EC 1.1.1.100). Catalysed by 3-oxoacyl-[acyl-carrier protein] reductase: NRI_0642.
(8) 3-Hydroxypimeloyl-[acp] methyl ester => Enoylpimeloyl-[acp] methyl ester. 3-Hydroxypimeloyl-[acp] methyl ester <=> Enoylpimeloyl-[acp] methyl ester + H2O (R10121, EC 4.2.1.59). Catalysed by 3-hydroxyacyl-[acyl-carrier-protein] dehydratase: NRI_0640.
(9) Enoylpimeloyl-[acp] methyl ester => Pimeloyl-[acyl-carrier protein] methyl ester. Enoylpimeloyl-[acp] methyl ester + NADPH + H+ <=> Pimeloyl-[acyl-carrier protein] methyl ester + NADP+ (R10122, EC 1.3.1.10). Catalysed by enoyl-[acyl-carrier protein] reductase I: NRI_0041.
(10) Pimeloyl-[acyl-carrier protein] methyl ester => Pimeloyl-[acyl-carrier protein]. Pimeloyl-[acyl-carrier protein] methyl ester + H2O <=> Pimeloyl-[acyl-carrier protein] + Methanol (R09725, EC 3.1.1.85). Catalysed by pimeloyl-[acyl-carrier protein] methyl ester esterase: NRI_0586.

[Biotin biosynthesis, pimeloyl-ACP/CoA => biotin (module M00123, complete in this genome)]
(1) Pimeloyl-[acyl-carrier protein] => 8-Amino-7-oxononanoate. Pimeloyl-[acyl-carrier protein] + L-Alanine <=> 8-Amino-7-oxononanoate + Acyl-carrier protein + CO2 (R10124, EC 2.3.1.47). Catalysed by 8-amino-7-oxononanoate synthase: bioF (NRI_0585).
(2) New starting compound: Pimeloyl-CoA => 8-Amino-7-oxononanoate. Pimeloyl-CoA + L-Alanine <=> 8-Amino-7-oxononanoate + CoA + CO2 (R03210, EC 2.3.1.47). Catalysed by 8-amino-7-oxononanoate synthase: bioF.
(3) 8-Amino-7-oxononanoate => 7,8-Diaminononanoate. S-Adenosyl-L-methionine + 8-Amino-7-oxononanoate <=> S-Adenosyl-4-methylthio-2-oxobutanoate + 7,8-Diaminononanoate (R03231, EC 2.6.1.62). Catalysed by adenosylmethionine---8-amino-7-oxononanoate aminotransferase: bioA (NRI_0589).
(4) 7,8-Diaminononanoate => Dethiobiotin. ATP + 7,8-Diaminononanoate + CO2 <=> ADP + Orthophosphate + Dethiobiotin (R03182, EC 6.3.3.3). Catalysed by dethiobiotin synthetase: bioD (NRI_0588).
(5) Dethiobiotin => Biotin. Dethiobiotin + Sulfur donor + 2 S-Adenosyl-L-methionine + 2 e- + 2 H+ <=> Biotin + 2 L-Methionine + 2 5'-Deoxyadenosine (R01078, EC 2.8.1.6). Catalysed by biotin synthase: bioB (NRI_0583).

[Further reactions]
- 8-Amino-7-(carboxyamino)nonanoate => Dethiobiotin. 8-Amino-7-(carboxyamino)nonanoate + ATP <=> Dethiobiotin + ADP + Orthophosphate (R12934, EC 6.3.3.3). Catalysed by dethiobiotin synthetase: bioD.
- Biotin => Biotinyl-5'-AMP. ATP + Biotin <=> Diphosphate + Biotinyl-5'-AMP (R01074, EC 6.3.4.15). Catalysed by BirA family transcriptional regulator, biotin operon repressor / biotin---[acetyl-CoA-carboxylase] ligase: NRI_0670.
- Biotinyl-5'-AMP => Holo-[carboxylase]. Biotinyl-5'-AMP + Apo-[carboxylase] <=> AMP + Holo-[carboxylase] (R05145, EC 6.3.4.15). Catalysed by BirA family transcriptional regulator, biotin operon repressor / biotin---[acetyl-CoA-carboxylase] ligase: NRI_0670.

[Modules complete in this genome]
- Biotin biosynthesis, pimeloyl-ACP/CoA => biotin (M00123)
- Pimeloyl-ACP biosynthesis, BioC-BioH pathway, malonyl-ACP => pimeloyl-ACP (M00572)
